L-threonine degradation via oxydo-reductase pathway in Gallaecimonas xiamenensis 3-C-1

Class: Amino-acid degradation. Proteins placed by automatic annotation (unreviewed entries).

Sub-pathway: glycine from L-threonine
Step 1 of 2: L-threonine 3-dehydrogenase (EC 1.1.1.103). Genes: tdh (B3C1_01650, K2KJI0)
  L-threonine + NAD(+) = (2S)-2-amino-3-oxobutanoate + NADH + H(+) [RHEA:13161]
Step 2 of 2: glycine C-acetyltransferase (EC 2.3.1.29). Genes: kbl (B3C1_01645, K2K3E7)
  glycine + acetyl-CoA = (2S)-2-amino-3-oxobutanoate + CoA [RHEA:20736]
